Phospholipid biosynthesis in Comamonas thiooxydans CNB-1

Genome GCF_000093145.3 (Betaproteobacteria); 7 of 8 orthologous groups present.

- PlsC, 1-acyl-sn-glycerol-3-phosphate acyltransferase (COG0204; EC 2.3.1.51): CTCNB1_RS01915 (WP_012836806.1, 650 aa), CTCNB1_RS20290 (WP_012839721.1, 253 aa), CTCNB1_RS21595 (WP_041744344.1, 246 aa)
- CdsA, CDP-diglyceride synthetase (COG0575; EC 2.7.7.41): CTCNB1_RS16600 (WP_003067375.1, 285 aa)
- Cls, Phosphatidylserine/phosphatidylglycerophosphate/cardiolipin synthase (COG1502; EC 2.7.8.8): CTCNB1_RS00640 (WP_012836627.1, 480 aa), CTCNB1_RS05325 (WP_041743937.1, 571 aa), CTCNB1_RS15065 (WP_012838894.1, 484 aa), CTCNB1_RS16970 (WP_012839184.1, 556 aa)
- Psd, Phosphatidylserine decarboxylase (COG0688; EC 4.1.1.65): CTCNB1_RS08725 (WP_012837826.1, 287 aa)
- PgsA, Phosphatidylglycerophosphate synthase (COG0558; EC 2.7.8.5): CTCNB1_RS08630 (WP_003066269.1, 187 aa)
- PgpA, Phosphatidylglycerophosphatase A (COG1267; EC 3.1.3.27): CTCNB1_RS22795 (WP_012840123.1, 197 aa)
- PgpB, Membrane-associated phospholipid phosphatase (COG0671; EC 3.1.3.27): CTCNB1_RS22680 (WP_041744359.1, 282 aa), CTCNB1_RS23530 (WP_004340293.1, 196 aa), CTCNB1_RS23540 (WP_012840249.1, 191 aa)
Not found in this genome: PlsB (COG2937)
